A KEGG organism pathway
Organism: Bos taurus (cow) (Eukaryotes > Animals > Mammals > Artiodactyla) (part 1 of 2)
Genes are placed on KEGG's reference pathway by orthology. The organism may not use every step.

[Reaction sequence 1]
(1) Pregnenolone => 17alpha-Hydroxypregnenolone. Pregnenolone + [Reduced NADPH---hemoprotein reductase] + Oxygen <=> 17alpha-Hydroxypregnenolone + [Oxidized NADPH---hemoprotein reductase] + H2O (R03783, EC 1.14.14.19). Catalysed by steroid 17alpha-monooxygenase / 17alpha-hydroxyprogesterone deacetylase: 112444495, 132342070, CYP17A1 (281739).
(2) 17alpha-Hydroxypregnenolone <=> 17alpha-Hydroxyprogesterone. 17alpha-Hydroxypregnenolone + NAD+ <=> 17alpha-Hydroxyprogesterone + NADH + H+ (R03327, EC 1.1.1.145, 5.3.3.1). Catalysed by 3beta-hydroxy-Delta5-steroid dehydrogenase / steroid Delta-isomerase: HSD3B1 (281824).
(3) 17alpha-Hydroxyprogesterone => 5alpha-Pregnan-17alpha-ol-3,20-dione. 5alpha-Pregnan-17alpha-ol-3,20-dione + NADP+ <=> 17alpha-Hydroxyprogesterone + NADPH + H+ (R13215, EC 1.3.1.22). Catalysed by 3-oxo-5-alpha-steroid 4-dehydrogenase 1: SRD5A1 (614612).
(4) 5alpha-Pregnan-17alpha-ol-3,20-dione => 5alpha-Pregnane-3alpha,17alpha-diol-20-one. 5alpha-Pregnan-17alpha-ol-3,20-dione + NADH + H+ <=> 5alpha-Pregnane-3alpha,17alpha-diol-20-one + NAD+ (R13216, EC 1.1.1.239). Catalysed by 17beta-estradiol 17-dehydrogenase / all-trans-retinol dehydrogenase (NAD+) / 3alpha(17beta)-hydroxysteroid dehydrogenase (NAD+): HSD17B6 (533086).
(5) 5alpha-Pregnane-3alpha,17alpha-diol-20-one => Androsterone. 5alpha-Pregnane-3alpha,17alpha-diol-20-one + [Reduced NADPH---hemoprotein reductase] + Oxygen <=> Androsterone + Acetate + [Oxidized NADPH---hemoprotein reductase] + H2O (R13218, EC 1.14.14.32). Catalysed by steroid 17alpha-monooxygenase / 17alpha-hydroxyprogesterone deacetylase: 112444495, 132342070, CYP17A1.
(6) Androsterone => Androstan-3alpha,17beta-diol. Androstan-3alpha,17beta-diol + NAD+ <=> Androsterone + NADH + H+ (R13039, EC 1.1.1.51, 1.1.1.-). Catalysed by aldo-keto reductase family 1 member C3: 20ALPHA-HSD (100139386), 112441538, 112449293, 132342088, 132342107, AKR1C4 (282138), 506594, 527068, 538060, AKR1C3 (617917), 782884; hydroxysteroid 17beta dehydrogenase 11: HSD17B11 (527592). Alternatively: Androsterone + NADPH + H+ <=> Androstan-3alpha,17beta-diol + NADP+ (R13219, EC 1.1.1.51, 1.1.1.64). Catalysed by aldo-keto reductase family 1 member C3: 20ALPHA-HSD, 112441538, 112449293, 132342088, 132342107, AKR1C4, 506594, 527068, 538060, AKR1C3, 782884; testosterone 17beta-dehydrogenase (NADP+): HSD17B3 (616934).
(7) Androstan-3alpha,17beta-diol <=> Dihydrotestosterone. Androstan-3alpha,17beta-diol + NAD+ <=> Dihydrotestosterone + NADH + H+ (R04330, EC 1.1.1.239). Catalysed by 17beta-estradiol 17-dehydrogenase / all-trans-retinol dehydrogenase (NAD+) / 3alpha(17beta)-hydroxysteroid dehydrogenase (NAD+): HSD17B6.

[Reaction sequence 2]
(1) Cholesterol => 20alpha-Hydroxycholesterol. Cholesterol + Oxygen + 2 H+ + 2 Reduced adrenal ferredoxin <=> 20alpha-Hydroxycholesterol + H2O + 2 Oxidized adrenal ferredoxin (R01454, EC 1.14.15.6). Catalysed by cholesterol monooxygenase (side-chain-cleaving): CYP11A1 (338048).
(2) 20alpha-Hydroxycholesterol => 20alpha,22beta-Dihydroxycholesterol. 20alpha-Hydroxycholesterol + Oxygen + 2 Reduced adrenal ferredoxin + 2 H+ <=> 20alpha,22beta-Dihydroxycholesterol + H2O + 2 Oxidized adrenal ferredoxin (R04854, EC 1.14.15.6). Catalysed by cholesterol monooxygenase (side-chain-cleaving): CYP11A1.
(3) From the substrate of step 1: Cholesterol => 22(R)-Hydroxycholesterol. Cholesterol + Oxygen + 2 Reduced adrenal ferredoxin + 2 H+ <=> 22(R)-Hydroxycholesterol + H2O + 2 Oxidized adrenal ferredoxin (R02723, EC 1.14.15.6). Catalysed by cholesterol monooxygenase (side-chain-cleaving): CYP11A1.
(4) 22(R)-Hydroxycholesterol => 20alpha,22beta-Dihydroxycholesterol. 22(R)-Hydroxycholesterol + Oxygen + 2 Reduced adrenal ferredoxin + 2 H+ <=> 20alpha,22beta-Dihydroxycholesterol + H2O + 2 Oxidized adrenal ferredoxin (R04855, EC 1.14.15.6). Catalysed by cholesterol monooxygenase (side-chain-cleaving): CYP11A1.
(5) 20alpha,22beta-Dihydroxycholesterol => Pregnenolone. 20alpha,22beta-Dihydroxycholesterol + Oxygen + 2 Reduced adrenal ferredoxin + 2 H+ <=> 4-Methylpentanal + Pregnenolone + 2 H2O + 2 Oxidized adrenal ferredoxin (R03933, EC 1.14.15.6). Catalysed by cholesterol monooxygenase (side-chain-cleaving): CYP11A1.
(6) Pregnenolone <=> Progesterone. Pregnenolone + NAD+ <=> Progesterone + NADH + H+ (R02216, EC 1.1.1.145, 5.3.3.1). Catalysed by 3beta-hydroxy-Delta5-steroid dehydrogenase / steroid Delta-isomerase: HSD3B1.

[Reaction sequence 3]
(1) Pregnenolone => 17alpha-Hydroxypregnenolone. Reaction R03783 (112444495, 132342070, CYP17A1), as in step 1 of reaction sequence 1.
(2) 17alpha-Hydroxypregnenolone => Dehydroepiandrosterone. 17alpha-Hydroxypregnenolone + [Reduced NADPH---hemoprotein reductase] + Oxygen <=> Dehydroepiandrosterone + Acetate + [Oxidized NADPH---hemoprotein reductase] + H2O (R08517, EC 1.14.14.32). Catalysed by steroid 17alpha-monooxygenase / 17alpha-hydroxyprogesterone deacetylase: 112444495, 132342070, CYP17A1.
(3) Dehydroepiandrosterone => Androstenedione. Dehydroepiandrosterone + NAD+ <=> Androstenedione + NADH + H+ (R01837, EC 1.1.1.145, 5.3.3.1). Catalysed by 3beta-hydroxy-Delta5-steroid dehydrogenase / steroid Delta-isomerase: HSD3B1.
(4) Androstenedione => 19-Hydroxyandrost-4-ene-3,17-dione. Androstenedione + [Reduced NADPH---hemoprotein reductase] + Oxygen <=> 19-Hydroxyandrost-4-ene-3,17-dione + [Oxidized NADPH---hemoprotein reductase] + H2O (R01840, EC 1.14.14.14). Catalysed by aromatase: CYP19A1 (281740).
(5) 19-Hydroxyandrost-4-ene-3,17-dione => 19-Oxoandrost-4-ene-3,17-dione. 19-Hydroxyandrost-4-ene-3,17-dione + [Reduced NADPH---hemoprotein reductase] + Oxygen <=> 19-Oxoandrost-4-ene-3,17-dione + [Oxidized NADPH---hemoprotein reductase] + 2 H2O (R04759, EC 1.14.14.14). Catalysed by aromatase: CYP19A1.
(6) 19-Oxoandrost-4-ene-3,17-dione => Estrone. 19-Oxoandrost-4-ene-3,17-dione + Oxygen + [Reduced NADPH---hemoprotein reductase] <=> Estrone + Formate + [Oxidized NADPH---hemoprotein reductase] + H2O (R02351, EC 1.14.14.14). Catalysed by aromatase: CYP19A1.

[Reaction sequence 4]
(1) Pregnenolone => 17alpha-Hydroxypregnenolone. Reaction R03783 (112444495, 132342070, CYP17A1), as in step 1 of reaction sequence 1.
(2) 17alpha-Hydroxypregnenolone => Dehydroepiandrosterone. Reaction R08517 (112444495, 132342070, CYP17A1), as in step 2 of reaction sequence 3.
(3) Dehydroepiandrosterone => Androstenedione. Reaction R01837 (HSD3B1), as in step 3 of reaction sequence 3.
(4) Androstenedione <=> Testosterone. Testosterone + NAD+ <=> Androstenedione + NADH + H+ (R01836, EC 1.1.1.239, 1.1.1.51). Catalysed by aldo-keto reductase family 1 member C3: 20ALPHA-HSD, 112441538, 112449293, 132342088, 132342107, AKR1C4, 506594, 527068, 538060, AKR1C3, 782884; 17beta-estradiol 17-dehydrogenase / 3alpha(17beta)-hydroxysteroid dehydrogenase (NAD+): HSD17B2 (515710); 17beta-estradiol 17-dehydrogenase / all-trans-retinol dehydrogenase (NAD+) / 3alpha(17beta)-hydroxysteroid dehydrogenase (NAD+): HSD17B6; 17beta-estradiol 17-dehydrogenase / 3alpha(17beta)-hydroxysteroid dehydrogenase (NAD+) / 3-oxoacyl-[acyl-carrier protein] reductase alpha subunit: HSD17B8 (532422). Alternatively: Testosterone + NADP+ <=> Androstenedione + NADPH + H+ (R01838, EC 1.1.1.51, 1.1.1.64). Catalysed by aldo-keto reductase family 1 member C3: 20ALPHA-HSD, 112441538, 112449293, 132342088, 132342107, AKR1C4, 506594, 527068, 538060, AKR1C3, 782884; testosterone 17beta-dehydrogenase (NADP+): HSD17B3.
(5) Testosterone => Dihydrotestosterone. Dihydrotestosterone + NADP+ <=> Testosterone + NADPH + H+ (R02497, EC 1.3.1.22). Catalysed by 3-oxo-5-alpha-steroid 4-dehydrogenase 1: SRD5A1; 3-oxo-5-alpha-steroid 4-dehydrogenase 2: SRD5A2 (527024); 3-oxo-5-alpha-steroid 4-dehydrogenase 3 / polyprenol reductase: SRD5A3 (535834).

[Reaction sequence 5]
(1) Progesterone => 17alpha-Hydroxyprogesterone. Progesterone + [Reduced NADPH---hemoprotein reductase] + Oxygen <=> 17alpha-Hydroxyprogesterone + [Oxidized NADPH---hemoprotein reductase] + H2O (R02211, EC 1.14.14.19). Catalysed by steroid 17alpha-monooxygenase / 17alpha-hydroxyprogesterone deacetylase: 112444495, 132342070, CYP17A1.
(2) 17alpha-Hydroxyprogesterone => 11-Deoxycortisol. 17alpha-Hydroxyprogesterone + [Reduced NADPH---hemoprotein reductase] + Oxygen <=> 11-Deoxycortisol + [Oxidized NADPH---hemoprotein reductase] + H2O (R03326, EC 1.14.14.16). Catalysed by steroid 21-monooxygenase: CYP21A2 (281741).
(3) 11-Deoxycortisol => Cortisol. 11-Deoxycortisol + 2 Reduced ferredoxin + Oxygen + 2 H+ <=> Cortisol + 2 Oxidized ferredoxin + H2O (R02843, EC 1.14.15.4). Catalysed by steroid 11beta-monooxygenase: CYP11B1 (282422), 787628.
(4) Cortisol => Cortisone. Cortisol + NAD+ <=> Cortisone + NADH + H+ (R02834, EC 1.1.1.-). Catalysed by corticosteroid 11-beta-dehydrogenase isozyme 2: HSD11B2 (282434). Alternatively: Cortisol + NADP+ <=> Cortisone + NADPH + H+ (R02836, EC 1.1.1.146). Catalysed by corticosteroid 11-beta-dehydrogenase isozyme 1: HSD11B1 (282589), HSD11B1L (404546).

[Reaction sequence 6 (genes listed for only part of it)]
(1) Progesterone => 11-Deoxycorticosterone. Progesterone + [Reduced NADPH---hemoprotein reductase] + Oxygen <=> 11-Deoxycorticosterone + [Oxidized NADPH---hemoprotein reductase] + H2O (R02213, EC 1.14.14.16). Catalysed by steroid 21-monooxygenase: CYP21A2.
(2) 11-Deoxycorticosterone => Corticosterone. 11-Deoxycorticosterone + 2 Reduced ferredoxin + Oxygen + 2 H+ <=> Corticosterone + 2 Oxidized ferredoxin + H2O (R03851, EC 1.14.15.4). Catalysed by steroid 11beta-monooxygenase: CYP11B1, 787628.
(3) Corticosterone => 18-Hydroxycorticosterone. Reaction R03262. No gene is listed for this step.
(4) 18-Hydroxycorticosterone => Aldosterone. Reaction R03263. No gene is listed for this step.

[Further reactions]
  Pregnenolone => 21-Hydroxypregnenolone. Pregnenolone + [Reduced NADPH---hemoprotein reductase] + Oxygen <=> 21-Hydroxypregnenolone + [Oxidized NADPH---hemoprotein reductase] + H2O (R03784, EC 1.14.14.16). Catalysed by steroid 21-monooxygenase: CYP21A2.
  21-Hydroxypregnenolone => 11-Deoxycorticosterone. 21-Hydroxypregnenolone + NAD+ <=> 11-Deoxycorticosterone + NADH + H+ (R04163, EC 1.1.1.145, 5.3.3.1). Catalysed by 3beta-hydroxy-Delta5-steroid dehydrogenase / steroid Delta-isomerase: HSD3B1.
  11-Deoxycorticosterone => 5alpha-Dihydrodeoxycorticosterone. 11-Deoxycorticosterone + NADPH + H+ <=> 5alpha-Dihydrodeoxycorticosterone + NADP+ (R08954, EC 1.3.1.22). Catalysed by 3-oxo-5-alpha-steroid 4-dehydrogenase 1: SRD5A1; 3-oxo-5-alpha-steroid 4-dehydrogenase 2: SRD5A2; 3-oxo-5-alpha-steroid 4-dehydrogenase 3 / polyprenol reductase: SRD5A3.
  5alpha-Dihydrodeoxycorticosterone => Allotetrahydrodeoxycorticosterone. 5alpha-Dihydrodeoxycorticosterone + NADPH + H+ <=> Allotetrahydrodeoxycorticosterone + NADP+ (R08955, EC 1.1.1.213). Catalysed by aldo-keto reductase family 1 member C3: 20ALPHA-HSD, 112441538, 112449293, 132342088, 132342107, AKR1C4, 506594, 527068, 538060, AKR1C3, 782884.
  Pregnenolone => 3beta-Hydroxypregn-5-en-20-one sulfate. Pregnenolone + Sulfate <=> 3beta-Hydroxypregn-5-en-20-one sulfate + H2O (R08942, EC 3.1.6.2). Catalysed by steryl-sulfatase: STS (509206).
  Pregnenolone => 7alpha-Hydroxypregnenolone. Pregnenolone + NADPH + H+ + Oxygen <=> 7alpha-Hydroxypregnenolone + NADP+ + H2O (R08943, EC 1.14.14.29). Catalysed by 25/26-hydroxycholesterol 7alpha-hydroxylase: CYP7B1 (529552).
  Pregnenolone => 3beta-Hydroxypregn-5-en-20-one sulfate. Pregnenolone + 3'-Phosphoadenylyl sulfate <=> 3beta-Hydroxypregn-5-en-20-one sulfate + Adenosine 3',5'-bisphosphate (R08978, EC 2.8.2.2). Catalysed by alcohol sulfotransferase: SULT2B1 (531192).
  17alpha-Hydroxypregnenolone => 17alpha,21-Dihydroxypregnenolone. 17alpha-Hydroxypregnenolone + [Reduced NADPH---hemoprotein reductase] + Oxygen <=> 17alpha,21-Dihydroxypregnenolone + [Oxidized NADPH---hemoprotein reductase] + H2O (R04675, EC 1.14.14.16). Catalysed by steroid 21-monooxygenase: CYP21A2.
  17alpha,21-Dihydroxypregnenolone => 11-Deoxycortisol. 11-Deoxycortisol + H+ + NADH <=> 17alpha,21-Dihydroxypregnenolone + NAD+ (R04849, EC 1.1.1.145, 5.3.3.1). Catalysed by 3beta-hydroxy-Delta5-steroid dehydrogenase / steroid Delta-isomerase: HSD3B1.
  17alpha,21-Dihydroxypregnenolone => 11beta,17alpha,21-Trihydroxypregnenolone. 17alpha,21-Dihydroxypregnenolone + 2 Reduced ferredoxin + Oxygen + 2 H+ <=> 11beta,17alpha,21-Trihydroxypregnenolone + 2 Oxidized ferredoxin + H2O (R04850, EC 1.14.15.4). Catalysed by steroid 11beta-monooxygenase: CYP11B1, 787628.
  11beta,17alpha,21-Trihydroxypregnenolone => Cortisol. Cortisol + H+ + NADH <=> 11beta,17alpha,21-Trihydroxypregnenolone + NAD+ (R02840, EC 1.1.1.145, 5.3.3.1). Catalysed by 3beta-hydroxy-Delta5-steroid dehydrogenase / steroid Delta-isomerase: HSD3B1.
  Cortisol => Dihydrocortisol. Dihydrocortisol + NADP+ <=> Cortisol + NADPH + H+ (R02841, EC 1.3.1.3). Catalysed by 3-oxo-5-beta-steroid 4-dehydrogenase: AKR1D1 (513855).
  11beta-Hydroxyandrost-4-ene-3,17-dione => Adrenosterone. 11beta-Hydroxyandrost-4-ene-3,17-dione + NADP+ <=> Adrenosterone + NADPH + H+ (R04758, EC 1.1.1.146). Catalysed by corticosteroid 11-beta-dehydrogenase isozyme 1: HSD11B1, HSD11B1L.
  11beta-Hydroxyandrost-4-ene-3,17-dione => 11beta,17beta-Dihydroxy-4-androsten-3-one. 11beta,17beta-Dihydroxy-4-androsten-3-one + NAD+ <=> 11beta-Hydroxyandrost-4-ene-3,17-dione + NADH + H+ (R08945, EC 1.1.1.62). Catalysed by 17beta-estradiol 17-dehydrogenase: HSD17B1 (353107); 17beta-estradiol 17-dehydrogenase / very-long-chain 3-oxoacyl-CoA reductase: 508455, HSD17B12 (789567); 17beta-estradiol 17-dehydrogenase / 3alpha(17beta)-hydroxysteroid dehydrogenase (NAD+): HSD17B2; 17beta-estradiol 17-dehydrogenase / all-trans-retinol dehydrogenase (NAD+) / 3alpha(17beta)-hydroxysteroid dehydrogenase (NAD+): HSD17B6; 17beta-estradiol 17-dehydrogenase / 3alpha(17beta)-hydroxysteroid dehydrogenase (NAD+) / 3-oxoacyl-[acyl-carrier protein] reductase alpha subunit: HSD17B8; 17beta-estradiol 17-dehydrogenase / 3beta-hydroxysteroid 3-dehydrogenase: HSD17B7 (505212).
  11beta-Hydroxyandrost-4-ene-3,17-dione => 11beta,17beta-Dihydroxy-4-androsten-3-one. 11beta,17beta-Dihydroxy-4-androsten-3-one + NADP+ <=> 11beta-Hydroxyandrost-4-ene-3,17-dione + NADPH + H+ (R08980, EC 1.1.1.62). Catalysed by 17beta-estradiol 17-dehydrogenase: HSD17B1; 17beta-estradiol 17-dehydrogenase / very-long-chain 3-oxoacyl-CoA reductase: 508455, HSD17B12; 17beta-estradiol 17-dehydrogenase / 3alpha(17beta)-hydroxysteroid dehydrogenase (NAD+): HSD17B2; 17beta-estradiol 17-dehydrogenase / all-trans-retinol dehydrogenase (NAD+) / 3alpha(17beta)-hydroxysteroid dehydrogenase (NAD+): HSD17B6; 17beta-estradiol 17-dehydrogenase / 3alpha(17beta)-hydroxysteroid dehydrogenase (NAD+) / 3-oxoacyl-[acyl-carrier protein] reductase alpha subunit: HSD17B8; 17beta-estradiol 17-dehydrogenase / 3beta-hydroxysteroid 3-dehydrogenase: HSD17B7.
  17alpha-Hydroxyprogesterone => 21-Deoxycortisol. 17alpha-Hydroxyprogesterone + 2 Reduced ferredoxin + Oxygen + 2 H+ <=> 21-Deoxycortisol + 2 Oxidized ferredoxin + H2O (R03329, EC 1.14.15.4). Catalysed by steroid 11beta-monooxygenase: CYP11B1, 787628.
  21-Deoxycortisol => Cortisol. 21-Deoxycortisol + [Reduced NADPH---hemoprotein reductase] + Oxygen <=> Cortisol + [Oxidized NADPH---hemoprotein reductase] + H2O (R02838, EC 1.14.14.16). Catalysed by steroid 21-monooxygenase: CYP21A2.
  21-Deoxycortisol => 11beta-Hydroxyandrost-4-ene-3,17-dione. 21-Deoxycortisol + [Reduced NADPH---hemoprotein reductase] + Oxygen <=> 11beta-Hydroxyandrost-4-ene-3,17-dione + Acetate + [Oxidized NADPH---hemoprotein reductase] + H2O (R13460, EC 1.14.14.32). Catalysed by steroid 17alpha-monooxygenase / 17alpha-hydroxyprogesterone deacetylase: 112444495, 132342070, CYP17A1.
  17alpha-Hydroxyprogesterone => Androstenedione. 17alpha-Hydroxyprogesterone + [Reduced NADPH---hemoprotein reductase] + Oxygen <=> Androstenedione + Acetate + [Oxidized NADPH---hemoprotein reductase] + H2O (R08518, EC 1.14.14.32). Catalysed by steroid 17alpha-monooxygenase / 17alpha-hydroxyprogesterone deacetylase: 112444495, 132342070, CYP17A1.
  Androstenedione => 5beta-Androstane-3,17-dione. 5beta-Androstane-3,17-dione + NADP+ <=> H+ + NADPH + Androstenedione (R01835, EC 1.3.1.3). Catalysed by 3-oxo-5-beta-steroid 4-dehydrogenase: AKR1D1.
  Etiocholanolone => Etiocholan-3alpha-ol-17-one 3-glucuronide. Etiocholanolone + UDP-glucuronate <=> Etiocholan-3alpha-ol-17-one 3-glucuronide + UDP (R04352, EC 2.4.1.17). Catalysed by glucuronosyltransferase: 100138004, 100138908, 100140261, 100296421, UGT1A6 (286792), UGT2A1 (511743), MGC152010 (515638), 526979, 530553, UGT2B10 (533587), 540544, 540615, 615303, UGT1A1 (751790), 781988, 782370.
  Androstenedione => 11beta-Hydroxyandrost-4-ene-3,17-dione. 2 Reduced adrenal ferredoxin + Androstenedione + Oxygen + 2 H+ <=> 11beta-Hydroxyandrost-4-ene-3,17-dione + 2 Oxidized adrenal ferredoxin + H2O (R02725, EC 1.14.15.4). Catalysed by steroid 11beta-monooxygenase: CYP11B1, 787628.
  Androstenedione => 5alpha-Androstane-3,17-dione. 5alpha-Androstane-3,17-dione + NADP+ <=> Androstenedione + NADPH + H+ (R10242, EC 1.3.1.22). Catalysed by 3-oxo-5-alpha-steroid 4-dehydrogenase 1: SRD5A1; 3-oxo-5-alpha-steroid 4-dehydrogenase 2: SRD5A2; 3-oxo-5-alpha-steroid 4-dehydrogenase 3 / polyprenol reductase: SRD5A3.
  5alpha-Androstane-3,17-dione => Androsterone. Androsterone + NAD+ <=> 5alpha-Androstane-3,17-dione + NADH + H+ (R02476, EC 1.1.1.239). Catalysed by 17beta-estradiol 17-dehydrogenase / all-trans-retinol dehydrogenase (NAD+) / 3alpha(17beta)-hydroxysteroid dehydrogenase (NAD+): HSD17B6.
  Androsterone => Androsterone glucuronide. Androsterone + UDP-glucuronate <=> Androsterone glucuronide + UDP (R02478, EC 2.4.1.17). Catalysed by glucuronosyltransferase: 100138004, 100138908, 100140261, 100296421, UGT1A6, UGT2A1, MGC152010, 526979, 530553, UGT2B10, 540544, 540615, 615303, UGT1A1, 781988, 782370.
  5alpha-Androstane-3,17-dione => Dihydrotestosterone. 5alpha-Androstane-3,17-dione + NADPH + H+ <=> Dihydrotestosterone + NADP+ (R13220, EC 1.1.1.51, 1.1.1.64). Catalysed by aldo-keto reductase family 1 member C3: 20ALPHA-HSD, 112441538, 112449293, 132342088, 132342107, AKR1C4, 506594, 527068, 538060, AKR1C3, 782884; testosterone 17beta-dehydrogenase (NADP+): HSD17B3.
  5alpha-Androstane-3,17-dione => Dihydrotestosterone. 5alpha-Androstane-3,17-dione + NADH + H+ <=> Dihydrotestosterone + NAD+ (R13221, EC 1.1.1.51). Catalysed by aldo-keto reductase family 1 member C3: 20ALPHA-HSD, 112441538, 112449293, 132342088, 132342107, AKR1C4, 506594, 527068, 538060, AKR1C3, 782884.
  Cholesterol => Cholesterol sulfate. Cholesterol + Sulfate <=> Cholesterol sulfate + H2O (R08941, EC 3.1.6.2). Catalysed by steryl-sulfatase: STS.
  Cholesterol => Cholesterol sulfate. Cholesterol + 3'-Phosphoadenylyl sulfate <=> Cholesterol sulfate + Adenosine 3',5'-bisphosphate (R08977, EC 2.8.2.2). Catalysed by alcohol sulfotransferase: SULT2B1.

Name of this pathway: Steroid hormone biosynthesis - Bos taurus (cow)
KEGG pathway bta00140
Class: Metabolism > Lipid metabolism

Steroid hormones derived from cholesterol are a class of biologically active compounds in vertebrates. The cholesterol side-chain cleavage enzyme CYP11A1 catalyzes conversion of cholesterol, a C27 compound, to the first C21 steroid, pregnenolone, which is converted by a bifunctional enzyme complex to the gestagen hormone, progesterone. Pregnenolone and progesterone are the starting materials for the three groups of steroids: C21 steroids of glucocorticoids and mineralocorticoids, C19 steroids of androgens, and C18 steroids of estrogens. (i) Progesterone is converted by hydroxylations at carbons 21 and 11 to corticosterone, which is further modified by hydroxylation and oxydoreduction at carbon 18 to yield aldosterone, a mineralcorticoid. Cortisol, the main glucocorticoid, is formed from 17alpha-hydroxyprogesterone with 11-deoxycortisol as an intermediate. (ii) Male hormone testosterone is formed from pregnenolone by two pathways, delta5 pathway via dehydroepiandrosterone and delta4 pathway via androstenedione. The enzyme CYP17A1 is responsible for the 17,20 lyase and 17alpha-hydroxylase activities in respective pathways. (iii) Female hormones estrone and estradiol are formed from testosterone and 4-androstene-3,17-dione by oxidative removal of the C19 methyl group and subsequent aromatization of ring A. In addition to these three groups, recent studies show that there is another group, termed neurosteroids, synthesized in the brain rather than the peripheral endocrine gland.
